Organism: Planococcus massiliensis. Proteins placed by automatic annotation (unreviewed entries).

Sub-pathway: (S)-3-hydroxy-3-methylglutaryl-CoA from (R)-mevalonate
Step 1 of 1: hydroxymethylglutaryl-CoA reductase (EC 1.1.1.88). Genes: mvaA (BN1080_02908, A0A098ERH6)
  (R)-mevalonate + 2 NAD(+) + CoA = (3S)-3-hydroxy-3-methylglutaryl-CoA + 2 NADH + 2 H(+) [RHEA:14833]

Pathway: (R)-mevalonate degradation (metabolic intermediate metabolism) in Planococcus massiliensis.
